EMBL GEMs Solemya elarraichensis gill symbiont, a genome-scale metabolic model of Solemya elarraichensis gill symbiont: subsystems with one or two reactions
The model file names no subsystems; reactions are grouped by the subsystem or pathway that their identifiers have in BiGG, VMH, KEGG or MetaCyc, so a group may be only a fragment of its pathway.

1. Phosphoacetylglucosamine mutase, EC 5.4.2.3
   N-Acetyl-D-glucosamine 6-phosphate <-> N-Acetyl-D-glucosamine 1-phosphate  (cytosol)
Subsystem: Aminosugars metabolism

1. Acetyl-CoA synthase (propionate), EC 6.2.1.17
   ATP + CoA + Propionate (n-C3:0) -> AMP + Propanoyl-CoA + Diphosphate  (cytosol)
   Genes: WP_078485561.1
Subsystem: Propanoate metabolism

1. Deoxycytidine kinase, EC 2.7.1.145, 2.7.1.213, 2.7.1.74
   ATP + Deoxycytidine -> ADP + DCMP + H+  (cytosol)
2. Deoxyinosine kinase
   ATP + Deoxyinosine -> ADP + DIMP  (cytosol)
   Genes: WP_078488273.1
Subsystem: Nucleotides and nucleic acids

1. Adenylate kinase (Inorganic triphosphate), EC 2.7.4.3
   AMP + Inorganic triphosphate <-> ADP + Diphosphate  (cytosol)
   Genes: WP_078487450.1
2. CMP deaminase, EC 3.5.4.12
   CMP + H+ + H2O -> Ammonium + UMP  (cytosol)
   Genes: WP_078488218.1
Subsystem: Nucleotide Metabolism

1. Adenylate kinase (d form)
   DAMP + DATP <-> 2 DADP  (cytosol)
   Genes: WP_078487450.1
2. Sulfate adenylyltransferase, EC 2.7.7.4
   ATP + H+ + Sulfate -> Adenosine 5'-phosphosulfate + Diphosphate  (cytosol)
   Genes: WP_078487777.1
Subsystem: Nucleotides

1. 4 amino 5 hydroxymethyl 2 methylpyrimidine synthetase
   5-amino-1-(5-phospho-D-ribosyl)imidazole + 2 H+ -> 4-Amino-5-hydroxymethyl-2-methylpyrimidine + Glycolaldehyde + Phosphate  (cytosol)
Subsystem: Thiamine metabolism

1. Phosphoribosylaminoimidazole carboxylase, EC 4.1.1.21
   5-amino-1-(5-phospho-D-ribosyl)imidazole + CO2 <-> 5-amino-1-(5-phospho-D-ribosyl)imidazole-4-carboxylate + H+  (cytosol)
   Genes: WP_078488136.1 and WP_078488137.1
Subsystem: IMP Biosynthesis

1. Pyruvate dehydrogenase (dihydrolipoamide dehydrogenase) reversible, EC 1.8.1.4
   NAD+ + Dihydrolipoamide -> H+ + NADH + Lipoamide  (cytosol)
2. Oxoglutarate dehydrogenase (lipoamide), EC 1.2.4.2
   2-Oxoglutarate + H+ + Lipoamide <-> CO2 + S Succinyldihydrolipoamide  (cytosol)
   Genes: WP_078487825.1
Subsystem: TCA cycle

1. D-alanine transaminase, EC 2.6.1.21
   2-Oxoglutarate + D-Alanine <-> D-Glutamate + Pyruvate  (cytosol)
   Genes: WP_078485624.1
Subsystem: Stickland Reaction

1. Alcohol dehydrogenase  glycerol  NADP, EC 1.1.1.72
   D-Glyceraldehyde + H+ + NADPH -> Glycerol + NADP+  (cytosol)
   Genes: WP_078485689.1
Subsystem: Glycerolipid metabolism

1. B alanine pyruvate aminotransferase, EC 2.6.1.18
   Beta-Alanine + Pyruvate <-> L-Alanine + Malonate semialdehyde  (cytosol)
Subsystem: beta-Alanine metabolism

1. Benzoylsuccinyl-CoA thiolase
   CoA + 4 H+ + O-Succinylbenzoyl-CoA <-> Succinyl-CoA + Benzoyl-CoA  (cytosol)
2. Succinyl:benzoate CoA transferase
   4 H+ + Succinyl-CoA + Benzoate <-> Succinate + Benzoyl-CoA  (cytosol)
Subsystem: Aromatic Compound degradation

1. Menauinol oxidase  72 protons
   4 H+ [cytosol] + 0.5 O2 [cytosol] + Menaquinol 7 [cytosol] -> H2O [cytosol] + 4 H+ [extracellular space] + Menaquinone 7 [cytosol]
2. NADH dehydrogenase  Menaquinone 7  no proton
   H+ + NADH + Menaquinone 7 -> NAD+ + Menaquinol 7  (cytosol)
   Genes: WP_078486064.1
Subsystem: Membrane bioenergetics

1. Deoxyadenosine kinase, EC 2.7.1.76
   ATP + Deoxyadenosine -> ADP + DAMP + H+  (cytosol)
2. Deoxyguanosine kinase, EC 2.7.1.113, 2.7.1.145, 2.7.1.74
   ATP + Deoxyguanosine -> ADP + DGMP + H+  (cytosol)
   Genes: WP_078488273.1
Subsystem: Purine metabolism

1. D amino acid oxidase, EC 1.4.3.3
   D-Alanine + H2O + O2 -> Hydrogen peroxide + Ammonium + Pyruvate  (cytosol)
   Genes: WP_078488084.1
Subsystem: Other Amino Acid Metabolism

1. DCMP deaminase, EC 3.5.4.12
   DCMP + H+ + H2O <-> DUMP + Ammonium  (cytosol)
   Genes: WP_078488218.1
2. ITP:cytidine 5'-phosphotransferase, EC 2.7.1.48
   Cytidine + ITP -> CMP + H+ + IDP  (cytosol)
Subsystem: Pyrimidine metabolism

1. GTP cyclohydrolase II
   GTP + 3 H2O -> Formate + 2 H+ + Diphosphate + 2 5 Diamino 6 hydroxy 4 5 phosphoribosylamino pyrimidine  (cytosol)
   Genes: WP_078486535.1
2. Diaminohydroxyphosphoribosylaminopyrimidine deaminase
   H+ + H2O + 2 5 Diamino 6 hydroxy 4 5 phosphoribosylamino pyrimidine -> 5-Amino-6-(5'-phosphoribosylamino)uracil + Ammonium  (cytosol)
   Genes: WP_078486539.1
Subsystem: Riboflavin metabolism

1. Fatty acid  CoA ligase  tetradecanoate
   ATP + CoA + Tetradecanoate (n-C14:0) -> AMP + Diphosphate + Tetradecanoyl-CoA (n-C14:0CoA)  (cytosol)
   Genes: WP_078487597.1
Subsystem: Fatty Acid Degradation

1. D Fructose 1 phosphate D glyceraldehyde 3 phosphate lyase, EC 4.1.2.13
   D-Fructose 1-phosphate <-> Dihydroxyacetone phosphate + D-Glyceraldehyde  (cytosol)
   Genes: WP_078486280.1
Subsystem: Fructose and mannose metabolism

1. Gamma-hydroxybutyrate dehydrogenase (NADPH), EC 1.1.1.-, 1.1.1.
   H+ + NADPH + Succinic semialdehyde <-> Gamma-hydroxybutyrate + NADP+  (cytosol)
   Genes: WP_078485805.1
2. Pyruvate,phosphate dikinase., EC 2.7.9.1
   ATP + Phosphate + Pyruvate -> AMP + H+ + Phosphoenolpyruvate + Diphosphate  (cytosol)
   Genes: WP_078486131.1 or WP_078488235.1
Subsystem: Central Metabolism

1. Beta-glucuronidase (tryptophanyl)
   H2O + Tryptophanyl-beta-D-glucuronide -> D-Glucuronate + H+ + L-Tryptophan  (cytosol)
2. Glucuronosyltransferase (tryptophanyl)
   L-Tryptophan + UDP-D-glucuronate <-> UDP + Tryptophanyl-beta-D-glucuronide  (cytosol)
Subsystem: Galactose metabolism

1. Glyoxalase I; Ni-dependent, EC 4.4.1.5
   (R)-S-Lactoylglutathione <-> Reduced glutathione + Methylglyoxal  (cytosol)
   Genes: WP_078488224.1
2. Phosphoribulokinase, EC 2.7.1.19
   ATP + D-Ribulose 5-phosphate -> ADP + H+ + D-Ribulose 1,5-bisphosphate  (cytosol)
Subsystem: Calvin cycle/Pentose phosphate pathway

1. HCO3 equilibration reaction, EC 4.2.1.1
   CO2 + H2O <-> H+ + Bicarbonate  (cytosol)
   Genes: WP_078485536.1 (can also be spontaneous)
Subsystem: Butanoate metabolism

1. Inositol catabolic reactions  lumped
   ATP + 2-Inosose -> ADP + Dihydroxyacetone phosphate + 2 H+ + Malonate semialdehyde  (cytosol)
Subsystem: Carbohydrates and related molecules

1. Potassium transport out via proton antiport
   Potassium [cytosol] + H+ [extracellular space] -> H+ [cytosol] + Potassium [extracellular space]
   Genes: WP_078487739.1 or WP_078487740.1 or WP_078487741.1 or WP_078487744.1
2. Nitrite transport, extracellular
   Nitrite [cytosol] -> Nitrite [extracellular space]
   Genes: WP_078486722.1
Subsystem: Channel-type facilitator

1. Lactoylglutathione lyase, EC 4.4.1.5
   Reduced glutathione + Methylglyoxal -> (R)-S-Lactoylglutathione  (cytosol)
   Genes: WP_078488224.1
Subsystem: Methylglyoxal Metabolism

1. Alpha glucosidase, EC 3.2.1.20
   H2O + Maltose -> 2 D-Glucose  (cytosol)
   Genes: WP_078486999.1
Subsystem: Starch and sucrose metabolism

1. 2C-methyl-D-erythritol 2,4 cyclodiphosphate dehydratase
   2-C-methyl-D-erythritol 2,4-cyclodiphosphate + H+ -> 1-hydroxy-2-methyl-2-(E)-butenyl 4-diphosphate + H2O  (cytosol)
Subsystem: Polyprenyl Metabolism

1. Mehler reaction, EC 1.6.3.2
   H+ + NADPH + 0.5 O2 -> H2O + NADP+  (cytosol)
   Genes: WP_078487896.1
Subsystem: Photosynthesis

1. Myo Inositol 1 phosphate synthase, EC 5.5.1.4
   D-Glucose 6-phosphate -> 1D-myo-Inositol 1-phosphate  (cytosol)
Subsystem: Inositol phosphate metabolism

1. Nucleoside-triphosphatase (ATP), EC 3.6.4.9
   ATP + H2O -> ADP + H+ + Phosphate  (cytosol)
   Genes: WP_078487474.1 or WP_078487902.1 or WP_078487970.1
2. ATP maintenance requirement, EC 3.6.1.15, 3.6.1.3, 3.6.1.5
   ATP + H2O -> ADP + H+ + Phosphate  (cytosol)
   Genes: none (spontaneous)
Subsystem: Biomass and maintenance functions

1. NTRARz
   Nitrate + Reduced thioredoxin -> H2O + Nitrite + Oxidized thioredoxin  (cytosol)
   Genes: WP_078485997.1
Subsystem: Nitrite metabolism

1. Pyruvate dehydrogenase (lipoamide), EC 1.2.4.1
   H+ + Pyruvate + Lipoamide -> CO2 + S-Acetyldihydrolipoamide  (cytosol)
   Genes: WP_078487353.1
2. Pyruvate dehydrogenase (dihydrolipoamide) reversible, EC 2.3.1.12
   CoA + S-Acetyldihydrolipoamide <-> Acetyl-CoA + Dihydrolipoamide  (cytosol)
   Genes: WP_078487351.1
Subsystem: Gluconeogenesis

1. Polyphosphate kinase
   ATP + Diphosphate -> ADP + Inorganic triphosphate  (cytosol)
   Genes: WP_078487110.1 or WP_078488222.1
2. Polyphosphate kinase
   ATP + Phosphate -> ADP + Diphosphate  (cytosol)
   Genes: WP_078487110.1 or WP_078488222.1
Subsystem: Respiration

1. Ribulose-bisphosphate carboxylase, EC 4.1.1.39
   O2 + D-Ribulose 1,5-bisphosphate -> 2-Phosphoglycolate + 3-Phospho-D-glycerate + 2 H+  (cytosol)
   Genes: WP_078487712.1 and WP_078487713.1
Subsystem: Carbon fixation

1. Sucrose phosphate synthase, EC 2.4.1.14
   D-Fructose 6-phosphate + UDPglucose -> H+ + Sucrose 6-phosphate + UDP  (cytosol)
   Genes: WP_078488069.1
Subsystem: Glycogen and sucrose metabolism

1. Succinyl-coA reductase (NADPH), EC 1.2.1.76
   H+ + NADPH + Succinyl-CoA <-> CoA + NADP+ + Succinic semialdehyde  (cytosol)
Subsystem: Oxidoreduction of electron transfer metabolites

1. Hydrogen peroxide reductase (thioredoxin), EC 1.11.1.16
   Hydrogen peroxide + Reduced thioredoxin -> 2 H2O + Oxidized thioredoxin  (cytosol)
   Genes: (WP_078485518.1 and WP_078486206.1) or (WP_078485518.1 and WP_078486679.1) or (WP_078485518.1 and WP_078486933.1)
Subsystem: Cofactor and Prosthetic Group Metabolism

1. TMDSf, EC 2.1.1.45
   DUMP + Reduced FMN + 5,10-Methylenetetrahydrofolate -> DTMP + FMN + 5,6,7,8-Tetrahydrofolate  (cytosol)
Subsystem: Nucleotide interconversion

1. Tryptophan transaminase, EC 2.6.1.27
   2-Oxoglutarate + L-Tryptophan <-> L-Glutamate + Indolepyruvate  (cytosol)
   Genes: WP_078487293.1 or WP_078487295.1 or WP_078487800.1
Subsystem: Tryptophan metabolism